CDP-diacylglycerol biosynthesis in Encephalitozoon intestinalis ATCC 50506

Class: Phospholipid metabolism. Proteins placed by automatic annotation (unreviewed entries).

Sub-pathway: CDP-diacylglycerol from sn-glycerol 3-phosphate
Step 3 of 3: phosphatidate cytidylyltransferase (EC 2.7.7.41). Genes: Eint_051310 (E0S6Z2)
  a 1,2-diacyl-sn-glycero-3-phosphate + CTP + H(+) = a CDP-1,2-diacyl-sn-glycerol + diphosphate [RHEA:16229]
